Organism: Homo sapiens

Components:
1. SLC5A1 (Sodium/glucose cotransporter 1, UniProt P13866)
2. ATP12A (Potassium-transporting ATPase alpha chain 2, UniProt P54707)

hu.MAP: huMAP3_11165.1
Evidence: machine learning method evidence used in automatic assertion (ECO:0008004)

Complex: Predicted complex ATP12A-SLC5A1
Complex Portal accession: CPX-19664